Organism: Homo sapiens
Evidence: text mining, prediction, high-throughput screens or automatic expansion of pathway diagrams; not curated as such by hand

Text-mined or predicted regulation:
1. AR (Androgen receptor) regulates transcription of [this gene product] [HTRIdb, ReMap, DoRothEA confidence D; PMID 20610535]
2. GLI1 (Transcription activator GLI1) represses transcription of [this gene product] [TFactS, DoRothEA confidence D; PMID 18924150]
3. PITX2 (Pituitary homeobox 2) induces transcription of [this gene product] [ExTRI; PMID 22120521]
4. STAT3 (Signal transducer and activator of transcription 3) induces transcription of [this gene product] [ExTRI, ReMap, DoRothEA confidence D; PMID 22120521]
5. Transcription factors without a cited paper, each regulates transcription of [this gene product]: AHR, ARID3A, ARNT, ASCL1, ATF1, ATF2, ATF3, ATF7, BACH1, BACH2, BCL11A, BCL6, BHLHE40, BMAL1, BRF2, CBX2, CDX2, CEBPB, CEBPG, CLOCK, CREB1, CREM, CUX1, E2F1, E2F7, EBF1, ELF3, ESRRA, ETV1, FOSL1, FOSL2, FOXA2, FOXM1, FOXO1, FOXP1, GABPA, GATA1, GATA4, GATA6, GRHL2, GTF2B, HMBOX1, HNF1B, HNF4G, HOXB13, IKZF1, IRF1, IRF4, JUN, JUNB, JUND, KDM5B, KLF4, KLF6, MAF, MAFB, MAFG, MAFK, MAX, MBD3, MEF2A, MEF2B, MEIS1, MNT, MYB, MYC, MYCN, NANOG, NCOA2, NCOA3, NFATC1, NFE2, NFE2L2, NFIC, NME2, NR1H2, NR2C2, NR2F1, NR2F2, NR2F6, NR3C1, NR4A1, NRF1, ONECUT1, OTX2, PAX5, PAX6, PAX8, PBX2, PBX3, PGR, POU2F2, POU4F2, POU5F1, RBPJ, RELA, RELB, REST, RUNX2, RUNX3, RXRA, SETDB1, SMAD1, SMAD3, SNAI2, SOX10, SOX13, SOX2, SOX9, SP1, SPIB, SRF, STAT5B, TBX21, TCF12, TCF3, TCF7L2, TERF1, TERF2, TFAP2A, TFAP4, TP63, TP73, TWIST1, USF1, USF2, XBP1, YY1, ZBED1, ZC3H8, ZEB1, ZHX1, ZNF143, ZNF175, ZNF207, ZNF217, ZNF384, ZNF750, ZNF92 [ReMap, DoRothEA confidence D]; BATF, ETV4, MAFF [HOCOMOCO, ReMap, DoRothEA confidence C]; CEBPA, CTCF, ESR1, FOS, FOXA1, HNF4A, MITF, RUNX1, SPI1, STAT1, TFAP2C, TP53, VDR [PAZAR, ReMap, DoRothEA confidence B]; DUX4, MYOD1, SIX2 [HOCOMOCO, JASPAR, ReMap, DoRothEA confidence C]; E2F4, PRDM14 [PAZAR, DoRothEA confidence D]; ELF1, ERG, FLI1, LEF1, MEF2C, NR5A2, PPARG, PRDM1, TCF4 [ARACNe-GTEx, ReMap, DoRothEA confidence C]; ETS1, GATA2, GATA3, TAL1 [ARACNe-GTEx, PAZAR, ReMap, DoRothEA confidence B]; PDX1, TEAD1, TEAD4 [JASPAR, ReMap, DoRothEA confidence C]

Target: PRKCH
Identifier: P24723
Protein name: Protein kinase C eta type